Organism: Grosmannia clavigera kw1407. Proteins placed by automatic annotation (unreviewed entries).

Other members. Genes: CMQ_2904 (F0XGU1), CMQ_5806 (F0XSM4)

Pathway: fatty acid beta-oxidation (lipid metabolism) in Grosmannia clavigera kw1407.
